Organism: Malurus elegans. Proteins placed by automatic annotation (unreviewed entries).

Sub-pathway: phosphatidylcholine from phosphocholine
Step 1 of 2: choline-phosphate cytidylyltransferase (EC 2.7.7.15). Genes: Pcyt1a (MALELE_R10700, A0A7K6H2Q0), Pcyt1b (MALELE_R14086, A0A7K6H5D1)
  phosphocholine + CTP + H(+) = CDP-choline + diphosphate [RHEA:18997]

Not placed at a step:
Member. Genes: Pemt (MALELE_R08200, A0A7K6GL90)
  1-hexadecanoyl-2-(4Z,7Z,10Z,13Z,16Z,19Z-docosahexaenoyl)-sn-glycero-3-phosphoethanolamine + S-adenosyl-L-methionine = 1-hexadecanoyl-2-(4Z,7Z,10Z,13Z,16Z,19Z-docosahexaenoyl)-sn-glycero-3-phospho-N-methylethanolamine + S-adenosyl-L-homocysteine + H(+) [RHEA:70763]
  1,2-di-(9Z-octadecenoyl)-sn-glycero-3-phospho-N-methylethanolamine + S-adenosyl-L-methionine = 1,2-di-(9Z-octadecenoyl)-sn-glycero-3-phospho-N,N-dimethylethanolamine + S-adenosyl-L-homocysteine + H(+) [RHEA:46112]
  1-hexadecanoyl-2-(4Z,7Z,10Z,13Z,16Z,19Z-docosahexaenoyl)-sn-glycero-3-phospho-N,N-dimethylethanolamine + S-adenosyl-L-methionine = 1-hexadecanoyl-2-(4Z,7Z,10Z,13Z,16Z,19Z-docosahexaenoyl)-sn-glycero-3-phosphocholine + S-adenosyl-L-homocysteine + H(+) [RHEA:70771]
  1,2-di-(9Z,12Z-octadecadienoyl)-sn-glycero-3-phospho-N-methylethanolamine + S-adenosyl-L-methionine = 1,2-di-(9Z,12Z-octadecadienoyl)-sn-glycero-3-phospho-N,N-dimethylethanolamine + S-adenosyl-L-homocysteine + H(+) [RHEA:70743]
  1,2-di-(9Z,12Z,15Z-octadecatrienoyl)-sn-glycero-3-phospho-N,N-dimethylethanolamine + S-adenosyl-L-methionine = 1,2-di-(9Z,12Z,15Z-octadecatrienoyl)-sn-glycero-3-phosphocholine + S-adenosyl-L-homocysteine + H(+) [RHEA:70759]
  1,2-di-(9Z-octadecenoyl)-sn-glycero-3-phosphoethanolamine + S-adenosyl-L-methionine = 1,2-di-(9Z-octadecenoyl)-sn-glycero-3-phospho-N-methylethanolamine + S-adenosyl-L-homocysteine + H(+) [RHEA:70619]
  1,2-di-(9Z,12Z-octadecadienoyl)-sn-glycero-3-phosphoethanolamine + S-adenosyl-L-methionine = 1,2-di-(9Z,12Z-octadecadienoyl)-sn-glycero-3-phospho-N-methylethanolamine + S-adenosyl-L-homocysteine + H(+) [RHEA:70739]
  1,2-di-(9Z-octadecenoyl)-sn-glycero-3-phospho-N,N-dimethylethanolamine + S-adenosyl-L-methionine = 1,2-di-(9Z-octadecenoyl)-sn-glycero-3-phosphocholine + S-adenosyl-L-homocysteine + H(+) [RHEA:70623]
  1,2-di-(9Z,12Z,15Z-octadecatrienoyl)-sn-glycero-3-phospho-N-methylethanolamine + S-adenosyl-L-methionine = 1,2-di-(9Z,12Z,15Z-octadecatrienoyl)-sn-glycero-3-phospho-N,N-dimethylethanolamine + S-adenosyl-L-homocysteine + H(+) [RHEA:70755]
  1-hexadecanoyl-2-(4Z,7Z,10Z,13Z,16Z,19Z-docosahexaenoyl)-sn-glycero-3-phospho-N-methylethanolamine + S-adenosyl-L-methionine = 1-hexadecanoyl-2-(4Z,7Z,10Z,13Z,16Z,19Z-docosahexaenoyl)-sn-glycero-3-phospho-N,N-dimethylethanolamine + S-adenosyl-L-homocysteine + H(+) [RHEA:70767]
  1,2-di-(9Z,12Z-octadecadienoyl)-sn-glycero-3-phospho-N,N-dimethylethanolamine + S-adenosyl-L-methionine = 1,2-di-(9Z,12Z-octadecadienoyl)-sn-glycero-3-phosphocholine + S-adenosyl-L-homocysteine + H(+) [RHEA:70747]
  1,2-di-(9Z,12Z,15Z-octadecatrienoyl)-sn-glycero-3-phosphoethanolamine + S-adenosyl-L-methionine = 1,2-di-(9Z,12Z,15Z-octadecatrienoyl)-sn-glycero-3-phospho-N-methylethanolamine + S-adenosyl-L-homocysteine + H(+) [RHEA:70751]

Pathway: phosphatidylcholine biosynthesis (phospholipid metabolism) in Malurus elegans.
